Organism: Solibacillus isronensis B3W22. Proteins placed by automatic annotation (unreviewed entries).

Sub-pathway: cob(II)yrinate a,c-diamide from sirohydrochlorin (anaerobic route)
Step 6 of 10: cobalt-precorrin-5B (C(1))-methyltransferase (EC 2.1.1.195). Genes: cbiD (B857_02397, K1KKY1)
  Co-precorrin-5B + S-adenosyl-L-methionine = Co-precorrin-6A + S-adenosyl-L-homocysteine [RHEA:26285]
Step 10 of 10: cobyrinate a,c-diamide synthase (glutamine-hydrolyzing) (EC 6.3.5.11). Genes: cobB_1 (B857_02402, K1KKY4)
  cob(II)yrinate + 2 L-glutamine + 2 ATP + 2 H2O = cob(II)yrinate a,c diamide + 2 L-glutamate + 2 ADP + 2 phosphate + 2 H(+) [RHEA:26289]

Sub-pathway: adenosylcobalamin from cob(II)yrinate a,c-diamide
Step 2 of 7: corrinoid adenosyltransferase (EC 2.5.1.17). Genes: yvqK (B857_01006, K1L1V2)
  2 cob(II)alamin + reduced [electron-transfer flavoprotein] + 2 ATP = 2 adenosylcob(III)alamin + 2 triphosphate + oxidized [electron-transfer flavoprotein] + 3 H(+) [RHEA:28671]
  2 cob(II)yrinate a,c diamide + reduced [electron-transfer flavoprotein] + 2 ATP = 2 adenosylcob(III)yrinate a,c-diamide + 2 triphosphate + oxidized [electron-transfer flavoprotein] + 3 H(+) [RHEA:11528]
Step 5 of 7: adenosylcobinamide-phosphate guanylyltransferase (EC 2.7.7.62); adenosylcobinamide kinase (EC 2.7.1.156). Genes: cobU (B857_03259, K1LHF3)
  adenosylcob(III)inamide phosphate + GTP + H(+) = adenosylcob(III)inamide-GDP + diphosphate [RHEA:22712]
  adenosylcob(III)inamide + GTP = adenosylcob(III)inamide phosphate + GDP + H(+) [RHEA:15765]
  adenosylcob(III)inamide + ATP = adenosylcob(III)inamide phosphate + ADP + H(+) [RHEA:15769]
Step 7 of 7: adenosylcobinamide-GDP ribazoletransferase (EC 2.7.8.26). Genes: cobS (B857_03260, K1KII4)
  alpha-ribazole 5'-phosphate + adenosylcob(III)inamide-GDP = adenosylcob(III)alamin 5'-phosphate + GMP + H(+) [RHEA:23560]
  alpha-ribazole + adenosylcob(III)inamide-GDP = adenosylcob(III)alamin + GMP + H(+) [RHEA:16049]

Not placed at a step:
Other members. Genes: cobQ (B857_02407, K1KKY7), cobL (B857_02398, K1KQM1), B857_03262 (K1KVJ3), cbiH (B857_02394, K1KY68), cbiL (B857_02399, K1KY73), cobD (B857_02414, K1KY87), cobK (B857_02395, K1L2E1), cbiF (B857_02400, K1L2E5), cobH (B857_02396, K1LKF6)

Pathway: adenosylcobalamin biosynthesis (cofactor biosynthesis) in Solibacillus isronensis B3W22.
